RNA processing > pre-mRNA splicing > U2-type-intron-specific major spliceosome > U4/U6 small nuclear ribonucleoprotein particle (snRNP) > protein factor (PRPF31)
Physcomitrium patens, MapMan bin assignment (PLAZA 5.0)

Identifier: 16.2.1.3.3
Parent bin: RNA processing > pre-mRNA splicing > U2-type-intron-specific major spliceosome > U4/U6 small nuclear ribonucleoprotein particle (snRNP)

Genes assigned to this bin (1):
- LOC112282559 (U4/U6 small nuclear ribonucleoprotein Prp31 homolog)
